# Protein homeostasis > protein quality control > cytosolic  Hsp70 chaperone system > Hsp40 ATPase-stimulating co-chaperone activities > DnaJ type-II molecular co-chaperone activities

Organism: Solanum tuberosum
Source: MapMan bin assignment (Mercator4 v7, UniTato)

Protein homeostasis > protein quality control > cytosolic  Hsp70 chaperone system > Hsp40 ATPase-stimulating co-chaperone activities > DnaJ type-II molecular co-chaperone activities > molecular co-chaperone *(DjB1/2/3) (6):
- Sotub09g005400
- Soltu.DM.08G016730
- Soltu.DM.07G020240
- LOC102604715 (dnaJ homolog subfamily B member 13)
- Soltu.DM.02G017060
- Soltu.DM.06G026230

Protein homeostasis > protein quality control > cytosolic  Hsp70 chaperone system > Hsp40 ATPase-stimulating co-chaperone activities > DnaJ type-II molecular co-chaperone activities > molecular co-chaperone *(DjB7/20) (1):
Soltu.DM.01G049730

Protein homeostasis > protein quality control > cytosolic  Hsp70 chaperone system > Hsp40 ATPase-stimulating co-chaperone activities > DnaJ type-II molecular co-chaperone activities > molecular co-chaperone *(DjB8/19) (1):
Soltu.DM.12G004570

Protein homeostasis > protein quality control > cytosolic  Hsp70 chaperone system > Hsp40 ATPase-stimulating co-chaperone activities > DnaJ type-II molecular co-chaperone activities > molecular co-chaperone *(DjB14) (1):
- Soltu.DM.05G013490

Identifier: 19.1.5.2.2
Parent bin: Protein homeostasis > protein quality control > cytosolic  Hsp70 chaperone system > Hsp40 ATPase-stimulating co-chaperone activities
Child terms with annotated genes: Protein homeostasis > protein quality control > cytosolic  Hsp70 chaperone system > Hsp40 ATPase-stimulating co-chaperone activities > DnaJ type-II molecular co-chaperone activities > molecular co-chaperone *(DjB1/2/3) (6); Protein homeostasis > protein quality control > cytosolic  Hsp70 chaperone system > Hsp40 ATPase-stimulating co-chaperone activities > DnaJ type-II molecular co-chaperone activities > molecular co-chaperone *(DjB7/20) (1); Protein homeostasis > protein quality control > cytosolic  Hsp70 chaperone system > Hsp40 ATPase-stimulating co-chaperone activities > DnaJ type-II molecular co-chaperone activities > molecular co-chaperone *(DjB8/19) (1); Protein homeostasis > protein quality control > cytosolic  Hsp70 chaperone system > Hsp40 ATPase-stimulating co-chaperone activities > DnaJ type-II molecular co-chaperone activities > molecular co-chaperone *(DjB14) (1)
